Pathway: beta-Alanine metabolism - Paenibacillus graminis
KEGG pathway pgm00410
Organism: Paenibacillus graminis (Prokaryotes > Bacteria > Bacilli > Paenibacillus)
Projected from a reference pathway through KEGG orthologs, so not all of it need apply to this organism.
Class: Metabolism > Metabolism of other amino acids

Pyrimidine degradation, uracil => beta-alanine, thymine => 3-aminoisobutanoate (module M00046, partly present):
1. Uracil <=> 5,6-Dihydrouracil. 5,6-Dihydrouracil + NAD+ <=> Uracil + NADH + H+ (R00977, EC 1.3.1.1). Catalysed by dihydropyrimidine dehydrogenase (NAD+) subunit PreA: PGRAT_30715.
2. 5,6-Dihydrouracil <=> 3-Ureidopropionate. 5,6-Dihydrouracil + H2O <=> 3-Ureidopropionate (R02269, EC 3.5.2.2). Catalysed by dihydropyrimidinase: PGRAT_30710.
3. 3-Ureidopropionate <=> beta-Alanine. 3-Ureidopropionate + H2O <=> beta-Alanine + CO2 + Ammonia (R00905, EC 3.5.1.6). Catalysed by beta-ureidopropionase / N-carbamoyl-L-amino-acid hydrolase: PGRAT_01520.
4. New starting compound: Thymine => (R)-5,6-Dihydrothymine. (R)-5,6-Dihydrothymine + NAD+ <=> Thymine + NADH + H+ (R11026, EC 1.3.1.1). Catalysed by dihydropyrimidine dehydrogenase (NAD+) subunit PreA: PGRAT_30715.
5. (R)-5,6-Dihydrothymine => (R)-3-Ureidoisobutyrate. (R)-5,6-Dihydrothymine + H2O <=> (R)-3-Ureidoisobutyrate (R03055, EC 3.5.2.2). Catalysed by dihydropyrimidinase: PGRAT_30710.
6. (R)-3-Ureidoisobutyrate => (R)-3-Amino-2-methylpropanoate. (R)-3-Ureidoisobutyrate + H2O <=> (R)-3-Amino-2-methylpropanoate + CO2 + Ammonia (R04666, EC 3.5.1.6). Catalysed by beta-ureidopropionase / N-carbamoyl-L-amino-acid hydrolase: PGRAT_01520.

Further reactions:
  3-Oxopropanoate => Acetyl-CoA. 3-Oxopropanoate + CoA + NAD+ <=> Acetyl-CoA + CO2 + NADH + H+ (R00705, EC 1.2.1.18, 1.2.1.27). Catalysed by malonate-semialdehyde dehydrogenase (acetylating) / methylmalonate-semialdehyde dehydrogenase: PGRAT_30735.
  3-Oxopropanoate => Acetyl-CoA. 3-Oxopropanoate + CoA + NADP+ <=> Acetyl-CoA + CO2 + NADPH + H+ (R00706, EC 1.2.1.18). Catalysed by malonate-semialdehyde dehydrogenase (acetylating) / methylmalonate-semialdehyde dehydrogenase: PGRAT_30735.
  beta-Alanine => Pantothenate. ATP + (R)-Pantoate + beta-Alanine <=> AMP + Diphosphate + Pantothenate (R02473, EC 6.3.2.1). Catalysed by pantoate--beta-alanine ligase: PGRAT_20680.
  L-Aspartate => beta-Alanine. L-Aspartate <=> beta-Alanine + CO2 (R00489, EC 4.1.1.11). Catalysed by aspartate 1-decarboxylase: PGRAT_20675.
  3-Aminopropanal => beta-Alanine. 3-Aminopropanal + NAD+ + H2O <=> beta-Alanine + NADH + H+ (R00904, EC 1.2.1.3). Catalysed by aldehyde dehydrogenase (NAD+): PGRAT_30950.
  4-Aminobutyraldehyde => 4-Aminobutanoate. 4-Aminobutyraldehyde + NAD+ + H2O <=> 4-Aminobutanoate + NADH + H+ (R02549, EC 1.2.1.3). Catalysed by aldehyde dehydrogenase (NAD+): PGRAT_30950.
